Valine, leucine, and isoleucine metabolism in Lachnospiraceae nov ERR2221266
Subsystem of AGORA2 Lachnospiraceae nov ERR2221266, a genome-scale metabolic model of Lachnospiraceae nov ERR2221266, version 2.01. It holds 23 reactions and 12 genes.
Reactions are grouped by the subsystem they have in other AGORA2 strains.

- (R)-2,3-Dihydroxy-3-methylpentanoate + NADP+ <-> (R)-3-Hydroxy-3-methyl-2-oxopentanoate + H+ + NADPH in the cytoplasm. (R)-2,3-Dihydroxy-3-methylpentanoate:NADP+ oxidoreductase (EC 1.1.1.86), encoded by ERR2221266.contigs.RAST.CDS.1282.
- (S)-2-Aceto-2-hydroxybutanoate <-> (R)-3-Hydroxy-3-methyl-2-oxopentanoate in the cytoplasm. (S)-2-Aceto-2-hydroxybutanoate isomerase (EC 1.1.1.86, 5.4.99.3), encoded by ERR2221266.contigs.RAST.CDS.1282.
- 2 isobutyryl-CoA(4-) + O2 -> 2 2-Methylprop-2-enoyl-CoA + 2 H2O in the cytoplasm. acyl-CoA dehydrogenase (Isobutiryl-CoA) (EC 1.3.8.1), encoded by ERR2221266.contigs.RAST.CDS.1578.
- (R)-2,3-Dihydroxy-3-methylbutanoate -> 3-methyl-2-oxobutanoate + H2O in the cytoplasm. dihydroxy-acid dehydratase (2,3-dihydroxy-3-methylbutanoate) (EC 4.2.1.9), encoded by ERR2221266.contigs.RAST.CDS.1434.
- 3-Carboxy-3-hydroxy-4-methylpentanoate + CoA + H+ <-> 3-methyl-2-oxobutanoate + Acetyl-CoA + H2O in the cytoplasm. 3-methyl-2-oxobutanoate synthase (EC 2.3.3.13, 4.1.3.12), encoded by ERR2221266.contigs.RAST.CDS.1082.
- 2-Oxoglutarate + L-valine <-> 3-methyl-2-oxobutanoate + L-glutamate in the cytoplasm. Valine Transaminase (EC 2.6.1.42, 2.6.1.6), encoded by ERR2221266.contigs.RAST.CDS.1573.
- 2-Oxoglutarate + L-isoleucine <-> 3-methyl-2-oxopentanoate + L-glutamate in the cytoplasm. Isoleucine Transaminase (EC 2.6.1.42), encoded by ERR2221266.contigs.RAST.CDS.1573.
- 3-methyl-2-oxopentanoate + CoA + NAD+ -> 2-methylbutanoyl-CoA(4-) + CO2 + NADH in the cytoplasm. 2-oxoisovalerate dehydrogenase (acylating; 3-methyl-2-oxopentanoate) (EC 1.2.1.25), no gene assigned.
- 2 2-methylbutanoyl-CoA(4-) + O2 -> 2 2-methylcrotonoyl-CoA(4-) + 2 H2O in the cytoplasm. (S)-2-methylbutanoyl-CoA:oxygen 2,3-oxidoreductase (EC 1.3.8.1), encoded by ERR2221266.contigs.RAST.CDS.1578.
- 2-Oxoglutarate + L-leucine <-> 4-methyl-2-oxopentanoate + L-glutamate in the cytoplasm. Leucine Transaminase (EC 2.6.1.42, 2.6.1.6, 2.6.1.67), encoded by ERR2221266.contigs.RAST.CDS.1573.
- 4-methyl-2-oxopentanoate + CoA + NAD+ <-> CO2 + Isovaleryl-CoA + NADH in the cytoplasm. 2-oxoisovalerate dehydrogenase (acylating; 4-methyl-2-oxopentaoate) (EC 1.2.1.25), no gene assigned.
- (R)-2,3-Dihydroxy-3-methylpentanoate -> 3-methyl-2-oxopentanoate + H2O in the cytoplasm. Dihydroxy-acid dehydratase (2,3-dihydroxy-3-methylpentanoate) (EC 4.2.1.9), encoded by ERR2221266.contigs.RAST.CDS.1434.
- 3-hydroxy-2-methylpropanoate + NAD+ -> 2-methyl-3-oxopropanoate + H+ + NADH in the cytoplasm. 3 hydroxyisobutyrate dehydrogenase (EC 1.1.1.31), encoded by ERR2221266.contigs.RAST.CDS.1577.
- 3-Carboxy-2-hydroxy-4-methylpentanoate + NAD+ <-> 3-Carboxy-4-methyl-2-oxopentanoate + H+ + NADH in the cytoplasm. 3-isopropylmalate dehydrogenase (EC 1.1.1.85), encoded by ERR2221266.contigs.RAST.CDS.1433.
- 3-Carboxy-2-hydroxy-4-methylpentanoate <-> 2-Isopropylmaleate + H2O in the cytoplasm. 3-isopropylmalate dehydratase (EC 4.2.1.33), encoded by ERR2221266.contigs.RAST.CDS.1288 or ERR2221266.contigs.RAST.CDS.1287 or (ERR2221266.contigs.RAST.CDS.1288 and ERR2221266.contigs.RAST.CDS.1287).
- 2-Isopropylmaleate + H2O <-> 3-Carboxy-3-hydroxy-4-methylpentanoate in the cytoplasm. 2-isopropylmalate hydratase (EC 4.2.1.33), encoded by ERR2221266.contigs.RAST.CDS.1288 or ERR2221266.contigs.RAST.CDS.1287 or (ERR2221266.contigs.RAST.CDS.1287 and ERR2221266.contigs.RAST.CDS.1288).
- (R)-2,3-Dihydroxy-3-methylbutanoate + NADP+ <-> (S)-2-Acetolactate + H+ + NADPH in the cytoplasm. ketol-acid reductoisomerase (2,3-dihydroxy-3-methylbutanoate) (EC 1.1.1.86), encoded by ERR2221266.contigs.RAST.CDS.1282.
- (S)-2-Acetolactate + Thiamine diphosphate <-> Hydroxy ethyl Thiamin diphosphate + Pyruvate in the cytoplasm. 2-Acetolactate pyruvate-lyase (carboxylating) (EC 2.2.1.6), encoded by ERR2221266.contigs.RAST.CDS.1281 and ERR2221266.contigs.RAST.CDS.1435.
- 2-Oxobutanoate + Hydroxy ethyl Thiamin diphosphate <-> (S)-2-Aceto-2-hydroxybutanoate + Thiamine diphosphate in the cytoplasm. (S)-2-Aceto-2-hydroxybutanoate pyruvate-lyase (carboxylating) (EC 2.2.1.6), encoded by ERR2221266.contigs.RAST.CDS.1435 and ERR2221266.contigs.RAST.CDS.1281.
- H+ + Pyruvate + Thiamine diphosphate -> CO2 + Hydroxy ethyl Thiamin diphosphate in the cytoplasm. pyruvatethiamin diphosphate acetaldehydetransferase (EC 2.2.1.6), encoded by ERR2221266.contigs.RAST.CDS.1281 and ERR2221266.contigs.RAST.CDS.1435.
- (S)-2-Acetolactate <-> 2-Oxo-3-hydroxyisovalerate in the cytoplasm. (S)-2-Acetolactate isomerase (EC 5.4.99.3, 1.1.1.86), encoded by ERR2221266.contigs.RAST.CDS.1282.
- (R)-2,3-Dihydroxy-3-methylbutanoate + NADP+ <-> 2-Oxo-3-hydroxyisovalerate + H+ + NADPH in the cytoplasm. ketol-acid reductoisomerase (2,3-dihydroxy-3-methylbutanoate) (EC 1.1.1.86), encoded by ERR2221266.contigs.RAST.CDS.1282.
- 2-methylacetoacetyl-CoA(4-) + CoA -> Acetyl-CoA + Propanoyl-CoA in the cytoplasm. 2-Methylacetyl-CoA thiolase (EC 2.3.1.16), encoded by ERR2221266.contigs.RAST.CDS.1575.